Organism: Novosphingobium fluoreni. Proteins placed by automatic annotation (unreviewed entries).

Sub-pathway: L-valine from pyruvate
Step 1 of 4: acetolactate synthase (EC 2.2.1.6). Genes: GGR39_001216 (A0A7W6BX49), GGR39_001217 (A0A7W6BZ96)
  2 pyruvate + H(+) = (2S)-2-acetolactate + CO2 [RHEA:25249]
Step 2 of 4: ketol-acid reductoisomerase (NADP(+)) (EC 1.1.1.86); ketol-acid reductoisomerase [NAD(P)(+)] (EC 1.1.1.383). Genes: ilvC (GGR39_001215, A0A7W6BZX7)
  (2R)-2,3-dihydroxy-3-methylbutanoate + NADP(+) = (2S)-2-acetolactate + NADPH + H(+) [RHEA:22068]
  (2R,3R)-2,3-dihydroxy-3-methylpentanoate + NADP(+) = (S)-2-ethyl-2-hydroxy-3-oxobutanoate + NADPH + H(+) [RHEA:13493]
Step 3 of 4: dihydroxy-acid dehydratase (EC 4.2.1.9). Genes: ilvD (GGR39_002678, A0A7W6FZD9)
  (2R)-2,3-dihydroxy-3-methylbutanoate = 3-methyl-2-oxobutanoate + H2O [RHEA:24809]
  (2R,3R)-2,3-dihydroxy-3-methylpentanoate = (S)-3-methyl-2-oxopentanoate + H2O [RHEA:27694]
Step 4 of 4: branched-chain-amino-acid transaminase (EC 2.6.1.42). Genes: GGR39_001507 (A0A7W6FZ61)
  L-isoleucine + 2-oxoglutarate = (S)-3-methyl-2-oxopentanoate + L-glutamate [RHEA:24801]
  L-leucine + 2-oxoglutarate = 4-methyl-2-oxopentanoate + L-glutamate [RHEA:18321]
  L-valine + 2-oxoglutarate = 3-methyl-2-oxobutanoate + L-glutamate [RHEA:24813]

Pathway: L-valine biosynthesis (amino-acid biosynthesis) in Novosphingobium fluoreni.
